EMBL GEMs Thalassobius mediterraneus CECT 5383: 4 hydroxyphenylacetate catabolism
Organism: Thalassobius mediterraneus CECT 5383
5 reactions and 2 genes.
The model file names no subsystems; reactions are grouped by the subsystem or pathway that their identifiers have in BiGG, VMH, KEGG or MetaCyc, so a group may be only a fragment of its pathway.

reaction | equation | compartment | EC | gene rule | PMID
4 hydroxyphenylacetate 3 monooxygenase FADH2 | FADH2 + O2 + 4-Hydroxyphenylacetate → FAD + H2O + 3-4-Dihydroxyphenylacetate | cytosol | 1.14.14.9 | - | -
3 4 dihydroxyphenylacetate 2 3 dioxygenase | O2 + 3-4-Dihydroxyphenylacetate → H+ + 2-Hydroxy-5-carboxymethylmuconate-Semialdehyde | cytosol | 1.13.11.15 | - | -
4 carboxy 2 hydroxymuconate 6 semialdehyde dehydrogenase | H2O + NAD+ + 2-Hydroxy-5-carboxymethylmuconate-Semialdehyde → 2 H+ + NADH + 5-Carboxymethyl-2-hydroxymuconate | cytosol | 1.2.1.60 | WP_058318390.1 | -
5 carboxymethyl 2 hydroxymuconate delta isomerase | 5-Carboxymethyl-2-hydroxymuconate → 5-Carboxy-2-oxohept-3-enedioate | cytosol | 5.3.3.10 | - | -
5 carboxy 2 oxohept 3 enedioate decarboxylation | H+ + 5-Carboxy-2-oxohept-3-enedioate → CO2 + 2-Hydroxyhepta-2-4-dienedioate | cytosol | - | WP_058318231.1 | -

Genes: WP_058318390.1, WP_058318231.1